Styrene degradation - Palleronia sp. LCG004
KEGG pathway plcg00643
Organism: Palleronia sp. LCG004 (Prokaryotes > Bacteria > Alphaproteobacteria > Palleronia)
Genes are placed on KEGG's reference pathway by orthology. The organism may not use every step.
Class: Metabolism > Xenobiotics biodegradation and metabolism

Reactions:
Homogentisate => 4-Maleylacetoacetate. Homogentisate + Oxygen <=> 4-Maleylacetoacetate (R02519, EC 1.13.11.5). Catalysed by homogentisate 1,2-dioxygenase: hmgA (RVY76_15865).
4-Fumarylacetoacetate => Fumarate + Acetoacetate. Acetoacetate + Fumarate <=> 4-Fumarylacetoacetate + H2O (R01364, EC 3.7.1.2). Catalysed by fumarylacetoacetate (FAA) hydrolase: RVY76_15870.
Acrylamide => Acrylic acid. Acrylic acid + Ammonia <=> Acrylamide + H2O (R05551, EC 3.5.1.4). Catalysed by amidase: RVY76_15730.
2-Phenylacetamide => Phenylacetic acid. 2-Phenylacetamide + H2O <=> Phenylacetic acid + Ammonia (R02540, EC 3.5.1.4). Catalysed by amidase: RVY76_15730.
